EMBL GEMs Solimonas flava DSM 18980: Cofactor and Prosthetic Group Biosynthesis
Organism: Solimonas flava DSM 18980
139 reactions and 119 genes.
The model file names no subsystems; reactions are grouped by the subsystem or pathway that their identifiers have in BiGG, VMH, KEGG or MetaCyc, so a group may be only a fragment of its pathway.

reaction | equation | compartment | EC | gene rule | PMID
ADCL: 4-aminobenzoate synthase | 4-amino-4-deoxychorismate -> 4-Aminobenzoate + H+ + Pyruvate | cytosol | 4.1.3.38 | WP_028006687.1 or WP_028006688.1 | -
DHPS2: Dihydropteroate synthase | 4-Aminobenzoate + 6-hydroxymethyl-dihydropterin pyrophosphate -> Dihydropteroate + Diphosphate | cytosol | 2.5.1.15 | WP_028007613.1 | -
DHFS: Dihydrofolate synthase | ATP + Dihydropteroate + L-Glutamate -> ADP + 7,8-Dihydrofolate + H+ + Phosphate | cytosol | 6.3.2.17 | WP_043111796.1 | -
DHFR: Dihydrofolate reductase | 7,8-Dihydrofolate + H+ + Nicotinamide adenine dinucleotide phosphate - reduced <-> Nicotinamide adenine dinucleotide phosphate + 5,6,7,8-Tetrahydrofolate | cytosol | 1.5.1.3 | WP_028007897.1 | -
DXPS: 1-deoxy-D-xylulose 5-phosphate synthase | Glyceraldehyde 3-phosphate + H+ + Pyruvate -> CO2 + 1-deoxy-D-xylulose 5-phosphate | cytosol | 2.2.1.7 | WP_028006358.1 | -
DXPRIi: 1-deoxy-D-xylulose reductoisomerase | 1-deoxy-D-xylulose 5-phosphate + H+ + Nicotinamide adenine dinucleotide phosphate - reduced -> 2-C-methyl-D-erythritol 4-phosphate + Nicotinamide adenine dinucleotide phosphate | cytosol | 1.1.1.267 | WP_028007658.1 | -
MEPCT: 2-C-methyl-D-erythritol 4-phosphate cytidylyltransferase | 2-C-methyl-D-erythritol 4-phosphate + CTP + H+ -> 4-(cytidine 5'-diphospho)-2-C-methyl-D-erythritol + Diphosphate | cytosol | 2.7.7.60 | WP_043112325.1 | -
CDPMEK: 4-(cytidine 5'-diphospho)-2-C-methyl-D-erythritol kinase | 4-(cytidine 5'-diphospho)-2-C-methyl-D-erythritol + ATP -> 2-phospho-4-(cytidine 5'-diphospho)-2-C-methyl-D-erythritol + ADP + H+ | cytosol | 2.7.1.148 | WP_028008969.1 | -
MECDPS: 2-C-methyl-D-erythritol 2,4-cyclodiphosphate synthase | 2-phospho-4-(cytidine 5'-diphospho)-2-C-methyl-D-erythritol -> 2-C-methyl-D-erythritol 2,4-cyclodiphosphate + CMP | cytosol | 4.6.1.12 | WP_043112326.1 | -
MECDPDH2: 2C-methyl-D-erythritol 2,4 cyclodiphosphate dehydratase | 2-C-methyl-D-erythritol 2,4-cyclodiphosphate + Nicotinamide adenine dinucleotide - reduced -> 1-hydroxy-2-methyl-2-(E)-butenyl 4-diphosphate + H2O + Nicotinamide adenine dinucleotide | cytosol | - | WP_028007351.1 or WP_028007970.1 | -
DMPPS: 1-hydroxy-2-methyl-2-(E)-butenyl 4-diphosphate reductase (dmpp) | H+ + 1-hydroxy-2-methyl-2-(E)-butenyl 4-diphosphate + Nicotinamide adenine dinucleotide - reduced -> Dimethylallyl diphosphate + H2O + Nicotinamide adenine dinucleotide | cytosol | 1.17.1.2 | WP_028006394.1 | -
DMATT: Dimethylallyltranstransferase | Dimethylallyl diphosphate + Isopentenyl diphosphate -> Geranyl diphosphate + Diphosphate | cytosol | 2.5.1.1 | WP_028006359.1 | -
GRTT: Geranyltranstransferase | Geranyl diphosphate + Isopentenyl diphosphate -> Farnesyl diphosphate + Diphosphate | cytosol | 2.5.1.10 | WP_028006359.1 | -
HEMEOS: Heme O synthase | Farnesyl diphosphate + H2O + Protoheme -> Heme O + Diphosphate | cytosol | 2.5.1.- | WP_051278213.1 | -
OCTDPS: Octaprenyl pyrophosphate synthase | Farnesyl diphosphate + 5 Isopentenyl diphosphate -> All-trans-Octaprenyl diphosphate + 5 Diphosphate | cytosol | 2.5.1.90 | WP_028008824.1 | -
DHNAOT: 1,4-dihydroxy-2-naphthoate octaprenyltransferase | 1,4-Dihydroxy-2-naphthoate + All-trans-Octaprenyl diphosphate -> 2-Demethylmenaquinone 8 + CO2 + H+ + Diphosphate | cytosol | - | - | -
AMMQT8_2: S-adenosylmethione:2-demethylmenaquinone methyltransferase | 2-Demethylmenaquinone 8 + S-Adenosyl-L-methionine -> S-Adenosyl-L-homocysteine + H+ + Menaquinone 8 | cytosol | - | WP_028006652.1 or WP_028008403.1 | -
ASPO4: L-aspartate oxidase | L-Aspartate + Menaquinone 8 -> H+ + Iminoaspartate + Menaquinol 8 | cytosol | - | WP_028006811.1 | -
QULNS: Quinolinate synthase | Dihydroxyacetone phosphate + Iminoaspartate -> 2 H2O + Phosphate + Quinolinate | cytosol | 2.5.1.72 | WP_028007723.1 | -
NNDPR: Nicotinate-nucleotide diphosphorylase (carboxylating) | 2 H+ + 5-Phospho-alpha-D-ribose 1-diphosphate + Quinolinate -> CO2 + Nicotinate D-ribonucleotide + Diphosphate | cytosol | 2.4.2.19 | WP_084615779.1 | -
HBZOPT: Hydroxybenzoate octaprenyltransferase | 4-Hydroxybenzoate + All-trans-Octaprenyl diphosphate -> 3-Octaprenyl-4-hydroxybenzoate + Diphosphate | cytosol | 2.5.1.39 | WP_028008128.1 | -
OPHBDC: Octaprenyl-hydroxybenzoate decarboxylase | 3-Octaprenyl-4-hydroxybenzoate + H+ -> 2-Octaprenylphenol + CO2 | cytosol | 4.1.1.98 | - | -
OPHHX: 2-Octaprenylphenol hydroxylase | 2-Octaprenylphenol + 0.5 O2 -> 2-Octaprenyl-6-hydroxyphenol | cytosol | - | WP_028008401.1 | -
UDCPDPS: Undecaprenyl diphosphate synthase | Farnesyl diphosphate + 8 Isopentenyl diphosphate -> 8 Diphosphate + Undecaprenyl diphosphate | cytosol | 2.5.1, 2.5.1.31, 2.5.1. | WP_028007656.1 | -
IPDPS: 1-hydroxy-2-methyl-2-(E)-butenyl 4-diphosphate reductase (ipdp) | H+ + 1-hydroxy-2-methyl-2-(E)-butenyl 4-diphosphate + Nicotinamide adenine dinucleotide - reduced -> H2O + Isopentenyl diphosphate + Nicotinamide adenine dinucleotide | cytosol | 1.17.1.2 | WP_028006394.1 or WP_028006737.1 | -
PDX5PS: Pyridoxine 5'-phosphate synthase | 1-deoxy-D-xylulose 5-phosphate + Nicotinamide adenine dinucleotide + O-Phospho-4-hydroxy-L-threonine -> CO2 + H+ + 2 H2O + Nicotinamide adenine dinucleotide - reduced + Pyridoxine 5'-phosphate + Phosphate | cytosol | - | WP_028006822.1 and WP_028009541.1 | -
PDX5POi: Pyridoxine 5'-phosphate oxidase | O2 + Pyridoxine 5'-phosphate -> Hydrogen peroxide + Pyridoxal 5'-phosphate | cytosol | 1.4.3.5 | WP_020650953.1 | -
ALATA_D2: D-alanine transaminase | D-Alanine + Pyridoxal 5'-phosphate -> Pyridoxamine 5'-phosphate + Pyruvate | cytosol | - | WP_028007728.1 | -
HYPOE: Hypothetical enyme | H2O + Pyridoxamine 5'-phosphate -> Phosphate + Pyridoxamine | cytosol | 3.1.3.74 | - | -
PYAM5PO: Pyridoxamine 5'-phosphate oxidase | H2O + O2 + Pyridoxamine 5'-phosphate -> Hydrogen peroxide + Ammonium + Pyridoxal 5'-phosphate | cytosol | 1.4.3.5 | WP_020650953.1 | -
ALATA_L2: Alanine transaminase | L-Alanine + Pyridoxal 5'-phosphate -> Pyridoxamine 5'-phosphate + Pyruvate | cytosol | - | WP_028007728.1 | -
THZPSN: Thiazole phosphate synthesis | ATP + L-Cysteine + 1-deoxy-D-xylulose 5-phosphate + L-Tyrosine -> 4-Methyl-5-(2-phosphoethyl)-thiazole + L-Alanine + AMP + CO2 + H+ + H2O + Diphosphate + 4-Hydroxy-benzyl alcohol | cytosol | - | WP_028007731.1 or WP_043112039.1 | -
TMPPP: Thiamine-phosphate diphosphorylase | 2-Methyl-4-amino-5-hydroxymethylpyrimidine diphosphate + 4-Methyl-5-(2-phosphoethyl)-thiazole + H+ -> Diphosphate + Thiamin monophosphate | cytosol | 2.5.1.3 | WP_028008149.1 | -
TMPK: Thiamine-phosphate kinase | ATP + Thiamin monophosphate -> ADP + Thiamine diphosphate | cytosol | 2.7.4.16 | WP_028007731.1 or WP_028009477.1 | -
TDP: Thiamin pyrophosphatase | H2O + Thiamine diphosphate -> H+ + Phosphate + Thiamin monophosphate | cytosol | 3.6.1.15 | WP_028006703.1 | -
THZPSN3: Thiazole phosphate synthesis | ATP + Dehydroglycine + 1-deoxy-D-xylulose 5-phosphate + H+ + IscS with bound sulfur + Nicotinamide adenine dinucleotide phosphate - reduced -> 4-Methyl-5-(2-phosphoethyl)-thiazole + AMP + CO2 + 2 H2O + IscS sulfur acceptor protein + Nicotinamide adenine dinucleotide phosphate + Diphosphate | cytosol | - | - | -
ICYSDS: ISC Cysteine desulfuration | L-Cysteine + IscS sulfur acceptor protein -> L-Alanine + IscS with bound sulfur | cytosol | - | WP_028007976.1 or WP_028007977.1 | -
I2FE2SR: ISC [2Fe-2S] regeneration | [2Fe-1S] desulfurated iron-sulfur cluster + IscS with bound sulfur + IscU scaffold protein -> 4 H+ + IscS sulfur acceptor protein + IscU with bound [2Fe-2S] cluster | cytosol | - | WP_028007975.1 and WP_028007976.1 | -
I2FE2SS2: ISC [2Fe-2S] Synthesis II | Flavin adenine dinucleotide reduced + 2 Fe2+ + 2 IscS with bound sulfur + IscU with bound [2Fe-2S] cluster -> Flavin adenine dinucleotide oxidized + 6 H+ + 2 IscS sulfur acceptor protein + IscU with two bound [2Fe-2S] clusters | cytosol | - | - | -
I4FE4SR: ISC [4Fe-4S] Reduction | Flavin adenine dinucleotide reduced + 2 H+ + IscU with two bound [2Fe-2S] clusters -> Flavin adenine dinucleotide oxidized + IscU with bound [4Fe-4S] cluster | cytosol | - | WP_028007975.1 | -
I4FE4ST: ISC [4Fe-4S] Transfer | 4 H+ + IscU with bound [4Fe-4S] cluster -> [4Fe-4S] iron-sulfur cluster + IscU scaffold protein | cytosol | - | WP_028007974.1 and WP_028007975.1 | -
LIPOS: Lipoate synthase | [4Fe-4S] iron-sulfur cluster + 2 S-Adenosyl-L-methionine + H+ + Nicotinamide adenine dinucleotide + Octanoate (protein bound) -> [2Fe-2S] iron-sulfur cluster + 2 5'-Deoxyadenosine + 2 Fe2+ + Lipoate (protein bound) + 2 L-Methionine + Nicotinamide adenine dinucleotide - reduced | cytosol | - | WP_028009040.1 | -
BTS5: Biotin synthase | [2Fe-2S] iron-sulfur cluster + S-Adenosyl-L-methionine + Dethiobiotin -> [2Fe-1S] desulfurated iron-sulfur cluster + Biotin + 5'-Deoxyadenosine + H+ + L-Methionine | cytosol | - | WP_043112594.1 | -
BTS3r: Biotin synthase | Dethiobiotin + 2 Sulfur <-> Biotin + Hydrogen sulfide | cytosol | 2.8.1.6 | - | -
5DOAN: 5'-deoxyadenosine nuclosidase | 5'-Deoxyadenosine + H2O -> 5'-deoxyribose + Adenine | cytosol | - | WP_028007773.1 | -
FCLT: Ferrochelatase | Fe2+ + Protoporphyrin -> 2 H+ + Protoheme | cytosol | 4.99.1.1 | WP_028006756.1 | -
SHCHF: Sirohydrochlorin ferrochelatase | Fe2+ + Sirohydrochlorin -> 3 H+ + Siroheme | cytosol | 4.99.1.4 | WP_028006357.1 | -
I2FE2ST: ISC [2Fe-2S] Transfer | 4 H+ + IscU with bound [2Fe-2S] cluster -> [2Fe-2S] iron-sulfur cluster + IscU scaffold protein | cytosol | - | WP_028007974.1 and WP_028007975.1 | -
MOADSUx: MoaD sulfuration (nadh, assumed) | IscS with bound sulfur + MoaD Protein with bound AMP + Nicotinamide adenine dinucleotide - reduced -> AMP + IscS sulfur acceptor protein + MoaD Protein with thiocarboxylate + Nicotinamide adenine dinucleotide | cytosol | - | - | -
MPTS: Molybdopterin synthase | Cyclic pyranopterin monophosphate + Cu2+ + 2 MoaD Protein with thiocarboxylate -> 5 H+ + 2 MoaD Protein with carboxylate + Molybdopterin | cytosol | - | - | -
MPTSS: Molybdopterin synthase sulfurylase | ATP + H+ + MoaD Protein with carboxylate -> MoaD Protein with bound AMP + Diphosphate | cytosol | - | WP_084615945.1 | -
MPTAT: Molybdopterin adenylyltransferase | ATP + H+ + Molybdopterin -> Adenylated molybdopterin + Diphosphate | cytosol | 2.7.7.75 | WP_028006514.1 | -
BMOCOS: Bis-molybdenum cofactor synthase | Molybdenum cofactor + Adenylated molybdopterin -> AMP + Bis-molybdenum cofactor + Cu2+ | cytosol | - | WP_028006515.1 | -
BMOGDS1: Bis-molybdopterin guanine dinucleotide synthase (single GDP) | Bis-molybdenum cofactor + GTP + H+ -> Bis-molybdopterin mono-guanine dinucleotide + Diphosphate | cytosol | - | WP_051277878.1 | -
BMOGDS2: Bis-molybdopterin guanine dinucleotide synthase | Bis-molybdopterin mono-guanine dinucleotide + GTP + H+ -> Bis-molybdopterin guanine dinucleotide + Diphosphate | cytosol | - | WP_051277878.1 | -
MOCOS: Molybdenum cofactor synthase | 2 H+ + Molybdate + Adenylated molybdopterin -> AMP + Cu2+ + H2O + Molybdenum cofactor | cytosol | - | WP_028006515.1 | -
AMMQLT8: S-adenosylmethione:2-demthylmenaquinole methyltransferase (menaquinone 8) | 2-Demethylmenaquinol 8 + S-Adenosyl-L-methionine -> S-Adenosyl-L-homocysteine + H+ + Menaquinol 8 | cytosol | 2.1.1.163 | WP_028008403.1 or WP_051278240.1 | -
AMPMS: 4-amino-2-methyl-5-phosphomethylpyrimidine synthetase | 5-amino-1-(5-phospho-D-ribosyl)imidazole + H2O -> 4-Amino-2-methyl-5-phosphomethylpyrimidine + 2 Formate + 4 H+ | cytosol | - | WP_028008184.1 | -
PMPK: Phosphomethylpyrimidine kinase | 4-Amino-2-methyl-5-phosphomethylpyrimidine + ATP -> 2-Methyl-4-amino-5-hydroxymethylpyrimidine diphosphate + ADP | cytosol | 2.7.4.7 | WP_028008149.1 or WP_028008150.1 | -
2MAHMP: 2-Methyl-4-amino-5-hydroxymethylpyrimidine diphosphatase | 2-Methyl-4-amino-5-hydroxymethylpyrimidine diphosphate + H2O -> 4-Amino-2-methyl-5-phosphomethylpyrimidine + H+ + Phosphate | cytosol | - | WP_028006703.1 | -
AMPMS2: 4-amino-2-methyl-5-phosphomethylpyrimidine synthetase | 5-amino-1-(5-phospho-D-ribosyl)imidazole + H2O + Nicotinamide adenine dinucleotide -> 4-Amino-2-methyl-5-phosphomethylpyrimidine + 2 Formate + 3 H+ + Nicotinamide adenine dinucleotide - reduced | cytosol | - | WP_028008184.1 | -
ASP1DC: Aspartate 1-decarboxylase | L-Aspartate + H+ -> Beta-Alanine + CO2 | cytosol | 4.1.1.15 | WP_020650375.1 | -
PANTS: Pantothenate synthase | Beta-Alanine + ATP + (R)-Pantoate -> AMP + H+ + (R)-Pantothenate + Diphosphate | cytosol | 6.3.2.1 | WP_028006345.1 | -
PNTK: Pantothenate kinase | ATP + (R)-Pantothenate -> D-4'-Phosphopantothenate + ADP + H+ | cytosol | 2.7.1.33 | WP_028009228.1 | -
PPNCL2: Phosphopantothenate-cysteine ligase | D-4'-Phosphopantothenate + CTP + L-Cysteine -> N-((R)-4-Phosphopantothenoyl)-L-cysteine + CMP + H+ + Diphosphate | cytosol | 6.3.2.5 | WP_043113154.1 | -
PPCDC: Phosphopantothenoylcysteine decarboxylase | N-((R)-4-Phosphopantothenoyl)-L-cysteine + H+ -> CO2 + Pantetheine 4'-phosphate | cytosol | 4.1.1.36 | WP_043113154.1 | -
PTPATi: Pantetheine-phosphate adenylyltransferase | ATP + H+ + Pantetheine 4'-phosphate -> Dephospho-CoA + Diphosphate | cytosol | 2.7.7.3 | WP_028008537.1 | -
DPCOAK: Dephospho-CoA kinase | ATP + Dephospho-CoA -> ADP + Coenzyme A + H+ | cytosol | 2.7.1.24 | WP_043112998.1 | -
ASPO3: L-aspartate oxidase | L-Aspartate + Ubiquinone-8 -> H+ + Iminoaspartate + Ubiquinol-8 | cytosol | - | WP_028006811.1 | -
ASPO5: L-aspartate oxidase | L-Aspartate + Fumarate -> H+ + Iminoaspartate + Succinate | cytosol | 1.5.99 | WP_028006811.1 or WP_051278490.1 | -
ASPO6: L-aspartate oxidase | L-Aspartate + O2 -> H+ + Hydrogen peroxide + Iminoaspartate | cytosol | 1.4.3.16 | WP_028006811.1 | -
BTS2: Biotin synthase (ala-L producing) | L-Cysteine + Dethiobiotin -> L-Alanine + Biotin + 2 H+ | cytosol | - | WP_043112594.1 | -
BTS4: Biotin synthase | S-Adenosyl-L-methionine + Dethiobiotin + Sulfur -> Biotin + 5'-Deoxyadenosine + H+ + L-Methionine | cytosol | 2.8.1.6 | WP_043112594.1 | -
CPMPS: Cyclic pyranopterin monophosphate synthase | GTP + H2O -> Cyclic pyranopterin monophosphate + Diphosphate | cytosol | 4.1.99.18 | WP_028006511.1 and WP_028006514.1 | -
DB4PS: 3,4-Dihydroxy-2-butanone-4-phosphate synthase | D-Ribulose 5-phosphate -> 3,4-dihydroxy-2-butanone 4-phosphate + Formate + H+ | cytosol | 4.1.99.12 | WP_051278076.1 | -
RBFSa: Riboflavin synthase | 4-(1-D-Ribitylamino)-5-aminouracil + 3,4-dihydroxy-2-butanone 4-phosphate -> 6,7-Dimethyl-8-(1-D-ribityl)lumazine + 2 H2O + Phosphate | cytosol | 2.5.1.78 | WP_020648183.1 | -
RBFSb: Riboflavin synthase | 2 6,7-Dimethyl-8-(1-D-ribityl)lumazine -> 4-(1-D-Ribitylamino)-5-aminouracil + Riboflavin | cytosol | 2.5.1.9 | WP_020648185.1 or WP_043111781.1 | -
RBFK: Riboflavin kinase | ATP + Riboflavin -> ADP + FMN + H+ | cytosol | 2.7.1.26 | WP_028006741.1 | -
FMNAT: FMN adenylyltransferase | ATP + FMN + H+ -> Flavin adenine dinucleotide oxidized + Diphosphate | cytosol | 2.7.7.2 | WP_028006741.1 | -
FMNRx: FMN reductase | FMN + H+ + Nicotinamide adenine dinucleotide - reduced -> Reduced FMN + Nicotinamide adenine dinucleotide | cytosol | 1.5.1.42 | WP_028009575.1 or WP_043112184.1 | -
FMNRx2: FMN reductase | FMN + H+ + Nicotinamide adenine dinucleotide phosphate - reduced -> Reduced FMN + Nicotinamide adenine dinucleotide phosphate | cytosol | 1.5.1.39 | WP_043112184.1 | -
DHNCOAS: 1,4-dihydroxy-2-napthoyl-CoA synthase | H+ + O-Succinylbenzoyl-CoA -> 1,4-dihydroxy-2-napthoyl-CoA + H2O | cytosol | - | WP_028007178.1 | -
DHNCOAT: 1,4-dihydroxy-2-napthoyl-CoA thioesterase | 1,4-dihydroxy-2-napthoyl-CoA + H2O -> Coenzyme A + 1,4-Dihydroxy-2-naphthoate + H+ | cytosol | - | WP_028007008.1 | -
E4PD: Erythrose 4-phosphate dehydrogenase | D-Erythrose 4-phosphate + H2O + Nicotinamide adenine dinucleotide <-> 4-Phospho-D-erythronate + 2 H+ + Nicotinamide adenine dinucleotide - reduced | cytosol | 1.2.1.72 | WP_028008161.1 | -
PERD: Erythronate 4-phosphate (4per) dehydrogenase | 4-Phospho-D-erythronate + Nicotinamide adenine dinucleotide <-> H+ + Nicotinamide adenine dinucleotide - reduced + 2-Oxo-3-hydroxy-4-phosphobutanoate | cytosol | 1.1.1.290 | - | -
OHPBAT: O-Phospho-4-hydroxy-L-threonine:2-oxoglutarate aminotransferase | L-Glutamate + 2-Oxo-3-hydroxy-4-phosphobutanoate <-> 2-Oxoglutarate + O-Phospho-4-hydroxy-L-threonine | cytosol | 2.6.1.52 | WP_028006389.1 | -
4HTHRS: 4-Hydroxy-L-threonine synthase | H2O + O-Phospho-4-hydroxy-L-threonine -> 4-Hydroxy-L-threonine + Phosphate | cytosol | 4.2.3.1 | WP_043112328.1 | -
GDPDPK: GDP diphosphokinase | ATP + GDP -> AMP + H+ + Guanosine 3',5'-bis(diphosphate) | cytosol | 2.7.6.5 | WP_028008125.1 | -
PPGPPDP: Guanosine-3',5'-bis(diphosphate) 3'-diphosphatase | H2O + Guanosine 3',5'-bis(diphosphate) -> GDP + Diphosphate | cytosol | 3.1.7.2 | WP_028008125.1 | -
GLUCYS: Gamma-glutamylcysteine synthetase | ATP + L-Cysteine + L-Glutamate -> ADP + Gamma-L-Glutamyl-L-cysteine + H+ + Phosphate | cytosol | 6.3.2.2 | - | -
GTHS: Glutathione synthetase | ATP + Gamma-L-Glutamyl-L-cysteine + Glycine -> ADP + Reduced glutathione + H+ + Phosphate | cytosol | 6.3.2.3 | WP_043112457.1 | -
FALGTHLs: Formaldehyde glutathione ligase (spontaneous) | Formaldehyde + Reduced glutathione <-> Hydroxymethylglutathione | cytosol | 4.4.1.22 | none (spontaneous) | -
FALDH2: Formaldehyde dehydrogenase | Hydroxymethylglutathione + Nicotinamide adenine dinucleotide <-> S-Formylglutathione + H+ + Nicotinamide adenine dinucleotide - reduced | cytosol | 1.1.1, 1.1.1.284 | WP_028007916.1 | -
SFGTHi: S-Formylglutathione hydralase | S-Formylglutathione + H2O -> Formate + Reduced glutathione + H+ | cytosol | 3.1.2.12 | WP_043112506.1 | -
GTHOr: Glutathione oxidoreductase | Oxidized glutathione + H+ + Nicotinamide adenine dinucleotide phosphate - reduced <-> 2 Reduced glutathione + Nicotinamide adenine dinucleotide phosphate | cytosol | 1.8.1.7 | - | -
GTHRDHpp: Glutathione hydralase (periplasmic) | Reduced glutathione + H2O -> Cys-Gly + L-Glutamate | periplasm | 3.4.19, 3.4.19.13 | WP_028008535.1 or WP_051278265.1 | -
GTPCI: GTP cyclohydrolase I | GTP + H2O -> 2-Amino-4-hydroxy-6-(erythro-1,2,3-trihydroxypropyl)dihydropteridine triphosphate + Formate + H+ | cytosol | 3.5.4.16 | WP_028007629.1 or WP_028008095.1 | -
DNTPPA: Dihydroneopterin triphosphate pyrophosphatase | 2-Amino-4-hydroxy-6-(erythro-1,2,3-trihydroxypropyl)dihydropteridine triphosphate + H2O -> Dihydroneopterin monophosphate + H+ + Diphosphate | cytosol | 3.6.1.67 | WP_028006363.1 or WP_028008383.1 or WP_051277853.1 or WP_051278626.1 or WP_084615640.1 | -
DNMPPA: Dihydroneopterin monophosphate dephosphorylase | Dihydroneopterin monophosphate + H2O -> Dihydroneopterin + Phosphate | cytosol | 3.6.1.- | WP_028006363.1 or WP_028008383.1 or WP_051277853.1 or WP_084615640.1 | -
DHNPA2r: Dihydroneopterin aldolase reversible | Dihydroneopterin <-> 6-hydroxymethyl dihydropterin + Glycolaldehyde | cytosol | 4.1.2.25 | WP_028008887.1 | -
HPPK2: 6-hydroxymethyl-dihydropterin pyrophosphokinase | 6-hydroxymethyl dihydropterin + ATP -> 6-hydroxymethyl-dihydropterin pyrophosphate + AMP + H+ | cytosol | 2.7.6.3 | WP_028006344.1 | -
GTPCII2: GTP cyclohydrolase II (25drapp) | GTP + 3 H2O -> 2,5-Diamino-6-(ribosylamino)-4-(3H)-pyrimidinone 5'-phosphate + Formate + 2 H+ + Diphosphate | cytosol | 3.5.4.25 | WP_043112020.1 or WP_051278076.1 | -
DHPPDA2: Diaminohydroxyphosphoribosylaminopryrimidine deaminase (25drapp) | 2,5-Diamino-6-(ribosylamino)-4-(3H)-pyrimidinone 5'-phosphate + H+ + H2O -> 5-Amino-6-(5'-phosphoribosylamino)uracil + Ammonium | cytosol | 3.5.4.26 | WP_084615780.1 | -
APRAUR: 5-amino-6-(5-phosphoribosylamino)uracil reductase | 5-Amino-6-(5'-phosphoribosylamino)uracil + H+ + Nicotinamide adenine dinucleotide phosphate - reduced -> 5-Amino-6-(5'-phosphoribitylamino)uracil + Nicotinamide adenine dinucleotide phosphate | cytosol | 1.1.1.193 | WP_084615780.1 | -
PMDPHT: Pyrimidine phosphatase | 5-Amino-6-(5'-phosphoribitylamino)uracil + H2O -> 4-(1-D-Ribitylamino)-5-aminouracil + Phosphate | cytosol | 3.1.3.- | - | -
GTPDPK: GTP diphosphokinase | ATP + GTP -> AMP + Guanosine 3'-diphosphate 5'-triphosphate + H+ | cytosol | 2.7.6.5 | - | -
GDPTPDP: Guanosine 3'-diphosphate 5'-triphosphate 3'-diphosphatase | Guanosine 3'-diphosphate 5'-triphosphate + H2O -> GTP + Diphosphate | cytosol | 3.1.7.2 | WP_028008125.1 | -
GTPDPDP: Guanosine-5'-triphosphate,3'-diphosphate diphosphatase | Guanosine 3'-diphosphate 5'-triphosphate + H2O -> H+ + Phosphate + Guanosine 3',5'-bis(diphosphate) | cytosol | 3.6.1.40 | WP_028008895.1 | -
HMPK1: Hydroxymethylpyrimidine kinase (ATP) | 4-Amino-5-hydroxymethyl-2-methylpyrimidine + ATP -> 4-Amino-2-methyl-5-phosphomethylpyrimidine + ADP + H+ | cytosol | 2.7.1.49 | WP_028008149.1 or WP_028008150.1 | -
ICHORS: Isochorismate synthase | Chorismate <-> Isochorismate | cytosol | 5.4.4.2 | - | -
ICHORT: Isochorismatase | H2O + Isochorismate -> 2,3-Dihydro-2,3-dihydroxybenzoate + Pyruvate | cytosol | 3.3.2.1 | - | -
DHBD: 2,3-dihydro-2,3-dihydroxybenzoate dehydrogenase | 2,3-Dihydro-2,3-dihydroxybenzoate + Nicotinamide adenine dinucleotide <-> 2,3-Dihydroxybenzoate + H+ + Nicotinamide adenine dinucleotide - reduced | cytosol | 1.3.1.28 | WP_028007503.1 | -
DHBS: 2,3-dihydroxybenzoate adenylate synthase | 2,3-Dihydroxybenzoate + ATP + H+ -> (2,3-Dihydroxybenzoyl)adenylate + Diphosphate | cytosol | 2.7.7.58 | - | -
ENTCS: Enterochelin synthase | 3 (2,3-Dihydroxybenzoyl)adenylate + 3 L-seryl-AMP -> 6 AMP + Enterochelin + 9 H+ | cytosol | - | WP_051277833.1 | -
LIPOCT: Lipoyl(octanoyl) transferase | H+ + Octanoyl-ACP (n-C8:0ACP) -> Acyl carrier protein + Octanoate (protein bound) | cytosol | - | WP_028008252.1 | -
MOHMT: 3-methyl-2-oxobutanoate hydroxymethyltransferase | 3-Methyl-2-oxobutanoate + H2O + 5,10-Methylenetetrahydrofolate -> 2-Dehydropantoate + 5,6,7,8-Tetrahydrofolate | cytosol | 2.1.2.11 | WP_043111771.1 | -
DPR: 2-dehydropantoate 2-reductase | 2-Dehydropantoate + H+ + Nicotinamide adenine dinucleotide phosphate - reduced -> Nicotinamide adenine dinucleotide phosphate + (R)-Pantoate | cytosol | 1.1.1.169 | WP_084615683.1 | -
NADDP: NAD diphosphatase | H2O + Nicotinamide adenine dinucleotide -> AMP + 2 H+ + NMN | cytosol | 3.6.1.9 | WP_028007019.1 or WP_028007631.1 | -
NADK: NAD kinase | ATP + Nicotinamide adenine dinucleotide -> ADP + H+ + Nicotinamide adenine dinucleotide phosphate | cytosol | 2.7.1.23 | WP_043111872.1 | -
NADS1: NAD synthase (nh3) | ATP + Deamino-NAD+ + Ammonium -> AMP + H+ + Nicotinamide adenine dinucleotide + Diphosphate | cytosol | 6.3.1.5 | WP_028009509.1 | -
NNAM: Nicotinamidase | H2O + Nicotinamide -> Nicotinate + Ammonium | cytosol | 3.5.1.19 | WP_028006583.1 or WP_028008314.1 or WP_043111837.1 | -
NAMNPP: Nicotinic acid mononucleotide pyrophosphorylase | ATP + H2O + Nicotinate + 5-Phospho-alpha-D-ribose 1-diphosphate -> ADP + Nicotinate D-ribonucleotide + Phosphate + Diphosphate | cytosol | 6.3.4.21 | WP_028008074.1 | -
NPHS: Naphthoate synthase | O-Succinylbenzoyl-CoA -> Coenzyme A + 1,4-Dihydroxy-2-naphthoate | cytosol | 4.1.3.36 | WP_028007178.1 | -
PYDXK: Pyridoxal kinase | ATP + Pyridoxal -> ADP + H+ + Pyridoxal 5'-phosphate | cytosol | 2.7.1.35 | - | -
RNMK: Ribosylnicotinamide kinase | ATP + N Ribosylnicotinamide C11H15N2O5 -> ADP + H+ + NMN | cytosol | 2.7.1.22 | WP_028008813.1 | -
SERASr: (L-seryl)adenylate synthase | ATP + H+ + L-Serine <-> Diphosphate + L-seryl-AMP | cytosol | - | WP_051278619.1 or WP_084615597.1 | -
TYRL: Tyrosine lyase | S-Adenosyl-L-methionine + Nicotinamide adenine dinucleotide phosphate - reduced + L-Tyrosine -> P-Cresol + 5'-Deoxyadenosine + Dehydroglycine + H+ + L-Methionine + Nicotinamide adenine dinucleotide phosphate | cytosol | 4.1.99.19 | WP_020651226.1 | -
CPPPGO: Coproporphyrinogen oxidase (O2 required) | Coproporphyrinogen III + 2 H+ + O2 -> 2 CO2 + 2 H2O + Protoporphyrinogen IX | cytosol | 1.3.3.3 | WP_020651000.1 | -
PPPGO: Protoporphyrinogen oxidase (aerobic) | 1.5 O2 + Protoporphyrinogen IX -> 3 H2O + Protoporphyrin | cytosol | 1.3.3.4 | WP_028008380.1 or WP_028008965.1 | -
CPPPGO2: Oxygen Independent coproporphyrinogen-III oxidase | 2 S-Adenosyl-L-methionine + Coproporphyrinogen III -> 2 CO2 + 2 5'-Deoxyadenosine + 2 L-Methionine + Protoporphyrinogen IX | cytosol | 1.3.99.22 | WP_028006637.1 or WP_051278035.1 | -
G1SAT: Glutamate-1-semialdehyde aminotransferase | L-Glutamate 1-semialdehyde <-> 5-Amino-4-oxopentanoate | cytosol | 5.4.3.8 | WP_028008148.1 | -
PPBNGS: Porphobilinogen synthase | 2 5-Amino-4-oxopentanoate -> H+ + 2 H2O + Porphobilinogen | cytosol | 4.2.1.24 | WP_028007430.1 | -
HMBS: Hydroxymethylbilane synthase | H2O + 4 Porphobilinogen -> Hydroxymethylbilane + 4 Ammonium | cytosol | 4.3.1.8 | WP_028009077.1 | -
UPP3S: Uroporphyrinogen-III synthase | Hydroxymethylbilane -> H2O + Uroporphyrinogen III | cytosol | 4.2.1.75 | WP_028009076.1 | -
UPP3MT: Uroporphyrinogen methyltransferase | 2 S-Adenosyl-L-methionine + Uroporphyrinogen III -> 2 S-Adenosyl-L-homocysteine + Dihydrosirohydrochlorin + H+ | cytosol | 2.1.1.107 | WP_028006357.1 or WP_028009075.1 | -
SHCHD2: Sirohydrochlorin dehydrogenase (NAD) | Dihydrosirohydrochlorin + Nicotinamide adenine dinucleotide -> H+ + Nicotinamide adenine dinucleotide - reduced + Sirohydrochlorin | cytosol | 1.3.1.76 | WP_028006357.1 | -
UPPDC1: Uroporphyrinogen decarboxylase (uroporphyrinogen III) | 4 H+ + Uroporphyrinogen III -> 4 CO2 + Coproporphyrinogen III | cytosol | 4.1.1.37 | WP_043112215.1 | -
GLUTRR: Glutamyl-tRNA reductase | L-Glutamyl-tRNA(Glu) + H+ + Nicotinamide adenine dinucleotide phosphate - reduced -> L-Glutamate 1-semialdehyde + Nicotinamide adenine dinucleotide phosphate + TRNA (Glu) | cytosol | 1.2.1.70 | WP_028008967.1 | -
GLUTRS: Glutamyl-tRNA synthetase | ATP + L-Glutamate + TRNA (Glu) -> AMP + L-Glutamyl-tRNA(Glu) + Diphosphate | cytosol | 6.1.1.24 | WP_028007624.1 or WP_028007865.1 | -